One subsystem of EMBL GEMs Thermocrispum agreste DSM 44070, a genome-scale metabolic model of Thermocrispum agreste DSM 44070: 8 reactions and 5 genes.
The model file names no subsystems; reactions are grouped by the subsystem or pathway that their identifiers have in BiGG, VMH, KEGG or MetaCyc, so a group may be only a fragment of its pathway.

- Allantoin + H2O => Allantoate + H+ in the cytosol. Allantoinase (EC 3.5.2.5), encoded by WP_028847839.1.
- CO2 + 5,10-Methylenetetrahydrofolate + Nicotinamide adenine dinucleotide - reduced + Ammonium => Glycine + Nicotinamide adenine dinucleotide + 5,6,7,8-Tetrahydrofolate in the cytosol. GLYCL 2 (EC 2.1.2.10), encoded by WP_028848486.1.
- CO2 + H2O <=> Carbonic acid in the cytosol. Carboxylic acid dissociation, encoded by WP_084609102.1.
- Nicotinamide adenine dinucleotide - reduced + 2 Nitric oxide + 2 O2 => H+ + Nicotinamide adenine dinucleotide + 2 Nitrate in the cytosol. Nitric oxide dioxygenase (EC 1.14.12.17), encoded by WP_038044942.1.
- 2 H+ + Nitrate + 2 Reduced ferredoxin => H2O + Nitrite + 2 Oxidized ferredoxin in the cytosol. Ferredoxin-nitrate reductase (EC 1.7.7.2), encoded by WP_038044333.1.
- Nicotinamide adenine dinucleotide phosphate - reduced + 2 Nitric oxide + 2 O2 => H+ + Nicotinamide adenine dinucleotide phosphate + 2 Nitrate in the cytosol. Nitric oxide dioxygenase (EC 1.14.12.17), encoded by WP_038044942.1.
- 3 Ubiquinol-8 [cytosol] + 2 H+ [periplasm] + Nitrite [periplasm] => 3 Ubiquinone-8 [cytosol] + 2 H2O [periplasm] + Ammonium [periplasm]. Nitrite Reductase (Ubiquinole-8, periplasm), no gene assigned.
- 2 H+ + H2O + (-)-Ureidoglycolate => CO2 + Glyoxylate + 2 Ammonium in the cytosol. Ureidoglycolate hydrolase (EC 3.5.3.19), no gene assigned.

Genes: WP_028847839.1, WP_028848486.1, WP_084609102.1, WP_038044333.1, WP_038044942.1

Subsystem: Nitrogen metabolism